Ligases: forming carbon-oxygen bonds (EC 6.1) in the metabolic network seed_Seed160488_1 of Pseudomonas putida (strain ATCC 47054 / DSM 6125 / CFBP 8728 / NCIMB 11950 / KT2440)

- L-glutamate:tRNA(Glu) ligase (AMP-forming) (rxn06937): ATP + L-glutamate + a tRNAglu => diphosphate + AMP + L-Glutamyl-tRNA-Glu [cytoplasm]. Genes: peg.1958. EC 6.1.1.17, 6.1.1.24
